Organism: Nonomuraea terrae. Proteins placed by automatic annotation (unreviewed entries).

Sub-pathway: pyridoxal 5'-phosphate from pyridoxine 5'-phosphate
Step 1 of 1: pyridoxal 5'-phosphate synthase (EC 1.4.3.5). Genes: pdxH (E1286_16980, A0A4R4YVE7)
  pyridoxine 5'-phosphate + O2 = pyridoxal 5'-phosphate + H2O2 [RHEA:15149]
  pyridoxamine 5'-phosphate + O2 + H2O = pyridoxal 5'-phosphate + H2O2 + NH4(+) [RHEA:15817]

Pathway: pyridoxal 5'-phosphate salvage (cofactor metabolism) in Nonomuraea terrae.
